Lipoprotein biosynthesis (diacylglyceryl transfer) in Methylocystis hirsuta

Class: Protein modification. Proteins placed by automatic annotation (unreviewed entries).

Member: phosphatidylglycerol--prolipoprotein diacylglyceryl transferase (EC 2.5.1.145). Genes: lgt (D1O30_08310, A0A3M9XNM2)
  L-cysteinyl-[prolipoprotein] + a 1,2-diacyl-sn-glycero-3-phospho-(1'-sn-glycerol) = an S-1,2-diacyl-sn-glyceryl-L-cysteinyl-[prolipoprotein] + sn-glycerol 1-phosphate + H(+) [RHEA:56712]
